# Duganella sp. BuS-21

Carbohydrate-active enzymes of this genome, by CAZy family (locus or protein name [GenBank protein]).
Taxonomy ID: 2943848
Lineage: cellular organisms; Bacteria; Pseudomonadati; Pseudomonadota; Betaproteobacteria; Burkholderiales; Oxalobacteraceae; Telluria group; Duganella; unclassified Duganella
Glycoside Hydrolases (GH) in 118 proteins; GlycosylTransferases (GT) in 46 proteins; Polysaccharide Lyases (PL) in 4 proteins; Carbohydrate Esterases (CE) in 11 proteins; Carbohydrate-Binding Modules (CBM) in 20 proteins

GH1 (5): M5524_22195 [XGA65680.1]; M5524_27795 [XGA66726.1]; M5524_13810 [XGA69468.1]; M5524_22290 [XGA65699.1]; M5524_16845 [XGA64692.1]
GH2 (5): M5524_19530 [XGA65191.1]; M5524_24570 (fragment) [XGA66123.1]; M5524_08025 [XGA68399.1]; M5524_27705 [XGA66709.1]; M5524_14450 [XGA64242.1]
GH3 (11): M5524_06750 [XGA68165.1]; M5524_16915 [XGA64705.1]; M5524_16685 [XGA64660.1]; M5524_21270 [XGA65510.1]; M5524_08425 (NagZ) [XGA68477.1]; M5524_07335 [XGA68272.1]; M5524_16545 [XGA64635.1]; M5524_22190 [XGA65679.1]; M5524_19180 [XGA65124.1]; M5524_17560 [XGA64822.1]; M5524_27700 [XGA66708.1]
GH5 (5): M5524_19715 [XGA65227.1]; M5524_16465 [XGA64620.1]; M5524_22200 [XGA65681.1]; M5524_02550 (fragment) [XGA67379.1]; M5524_21265 [XGA65509.1]
GH9 (1): M5524_07450 [XGA69561.1]
GH10 (1): M5524_19240 [XGA65135.1]
GH13 (7): M5524_00465 [XGA67008.1]; M5524_28190 [XGA66801.1]; M5524_24680 [XGA66145.1]; M5524_05630 [XGA67951.1]; M5524_24705 [XGA66150.1]; M5524_04935 [XGA67828.1]; M5524_24765 [XGA66160.1]
GH18 (3): M5524_16975 [XGA64717.1]; M5524_16960 [XGA64714.1]; M5524_08405 [XGA68473.1]
GH20 (2): M5524_16940 [XGA64710.1]; M5524_21250 [XGA65506.1]
GH23 (4): M5524_03155 [XGA67496.1]; M5524_09995 [XGA69580.1]; M5524_11460 [XGA69025.1]; M5524_26325 [XGA69692.1]
GH26 (1): M5524_08385 [XGA68469.1]
GH27 (1): M5524_21260 [XGA65508.1]
GH28 (3): M5524_02540 [XGA67377.1]; M5524_02525 [XGA67374.1]; M5524_06465 [XGA68111.1]
GH28+CE8 (1): M5524_06470 [XGA68112.1]
GH30 (1): M5524_02545 [XGA67378.1]
GH31 (4): M5524_19570 [XGA65199.1]; M5524_24720 [XGA66153.1]; M5524_08010 [XGA68396.1]; M5524_17030 [XGA64726.1]
GH31+CBM32+CBM51 (1): M5524_11675 [XGA69067.1]
GH33 (1): M5524_16505 [XGA64627.1]
GH35 (3): M5524_08005 [XGA68395.1]; M5524_26910 [XGA66559.1]; M5524_24595 [XGA66128.1]
GH35+CBM32 (1): M5524_25885 [XGA66374.1]
GH39 (2): M5524_08015 [XGA68397.1]; M5524_04765 [XGA67797.1]
GH43 (7): M5524_14415 [XGA64235.1]; M5524_18865 [XGA65061.1]; M5524_21740 [XGA65597.1]; M5524_12500 [XGA69215.1]; M5524_18905 [XGA65069.1]; M5524_18860 [XGA65060.1]; M5524_18830 [XGA69640.1]
GH43+CBM91 (7): M5524_28445 [XGA66851.1]; M5524_14445 [XGA64241.1]; M5524_02520 [XGA69747.1]; M5524_19230 [XGA65133.1]; M5524_07965 [XGA68387.1]; M5524_16860 [XGA64695.1]; M5524_06455 (fragment) [XGA68109.1]
GH51 (1): M5524_18870 [XGA65062.1]
GH53 (1): M5524_23065 [XGA65844.1]
GH55 (1): M5524_19460 [XGA65177.1]
GH67 (1): M5524_19245 [XGA65136.1]
GH73 (2): M5524_23840 (FlgJ) [XGA65986.1]; M5524_18285 [XGA64954.1]
GH74 (1): M5524_07980 (fragment) [XGA68390.1]
GH74+CBM2 (1): M5524_15920 [XGA64516.1]
GH78 (1): M5524_16555 [XGA64637.1]
GH88 (1): M5524_10570 [XGA68867.1]
GH92 (1): M5524_16250 [XGA64578.1]
GH93 (1): M5524_16460 [XGA64619.1]
GH93+CBM13 (1): M5524_16445 [XGA64616.1]
GH94 (1): M5524_17555 [XGA64821.1]
GH95 (2): M5524_08020 [XGA68398.1]; M5524_15550 [XGA64448.1]
GH97 (3): M5524_00475 [XGA67010.1]; M5524_27645 [XGA66697.1]; M5524_18875 [XGA65063.1]
GH102 (1): M5524_05255 [XGA67891.1]
GH103 (1): M5524_08830 (MltB) [XGA68550.1]
GH104 (1): M5524_15720 [XGA64479.1]
GH105 (4): M5524_25875 [XGA66372.1]; M5524_10580 [XGA68869.1]; M5524_13585 [XGA69424.1]; M5524_27730 [XGA66714.1]
GH106 (1): M5524_22285 [XGA65698.1]
GH109 (1): M5524_11685 [XGA69069.1]
GH115 (1): M5524_19235 [XGA65134.1]
GH136 (1): M5524_04375 [XGA67723.1]
GH146 (2): M5524_12585 [XGA69232.1]; M5524_18855 [XGA65059.1]
GH148 (3): M5524_00665 [XGA67046.1]; M5524_09145 [XGA68608.1]; M5524_09160 [XGA68611.1]
GH154 (1): M5524_25880 [XGA66373.1]
GHnc (1): M5524_13040 [XGA69318.1]
GT1 (3): M5524_15195 [XGA64378.1]; M5524_10055 [XGA68770.1]; M5524_11290 [XGA68994.1]
GT2 (11): M5524_05010 [XGA67843.1]; M5524_00370 [XGA66991.1]; M5524_25290 [XGA66261.1]; M5524_25410 [XGA66284.1]; M5524_25295 [XGA66262.1]; M5524_12485 [XGA69212.1]; M5524_00375 [XGA66992.1]; M5524_00220 [XGA66962.1]; M5524_09185 [XGA68616.1]; M5524_22595 [XGA65759.1]; M5524_22480 [XGA65736.1]
GT4 (8): M5524_11270 [XGA68990.1]; M5524_09175 [XGA68614.1]; M5524_26985 [XGA66573.1]; M5524_09150 [XGA68609.1]; M5524_09140 [XGA68607.1]; M5524_09155 [XGA68610.1]; M5524_04065 [XGA67663.1]; M5524_26980 [XGA66572.1]
GT4+GT4+GT4 (1): M5524_25405 [XGA66283.1]
GT9 (2): M5524_26035 (WaaC) [XGA66403.1]; M5524_25280 (WaaF) (fragment) [XGA69681.1]
GT19 (1): M5524_17660 (LpxB) [XGA64840.1]
GT28 (1): M5524_06665 (MurG) [XGA68150.1]
GT30 (1): M5524_26030 (WaaA) [XGA66402.1]
GT41 (1): M5524_00305 [XGA66979.1]
GT41+GT2 (2): M5524_00215 [XGA66961.1]; M5524_00325 [XGA66983.1]
GT51 (4): M5524_21895 (PbpC) [XGA65626.1]; M5524_26165 (MtgA) [XGA66427.1]; M5524_13990 [XGA69501.1]; M5524_03920 [XGA67641.1]
GT83 (2): M5524_22580 [XGA65756.1]; M5524_12490 [XGA69213.1]
GT84+GH189+GH94 (1): M5524_03355 [XGA69750.1]
GT104 (1): M5524_20450 (EarP) [XGA65359.1]
GT119 (3): M5524_05675 (RodA) [XGA67960.1]; M5524_05680 (RodA) [XGA67961.1]; M5524_06660 (FtsW) [XGA68149.1]
GT121 (1): M5524_25285 [XGA66260.1]
GT136 (1): M5524_25435 [XGA66289.1]
PL1+CE8 (1): M5524_19155 [XGA65119.1]
PL5 (1): M5524_04175 [XGA67684.1]
PL8 (1): M5524_10585 [XGA68870.1]
PL42 (1): M5524_26925 [XGA66562.1]
CE2 (2): M5524_21255 [XGA65507.1]; M5524_12575 [XGA69230.1]
CE4 (2): M5524_18955 [XGA65079.1]; M5524_06865 (PuuE) [XGA68187.1]
CE9 (3): M5524_08450 (NagA) [XGA68481.1]; M5524_11650 [XGA69062.1]; M5524_10610 [XGA68875.1]
CE11 (1): M5524_06735 (LpxC) [XGA68162.1]
CE12 (1): M5524_06475 [XGA68113.1]
CBM8 (1): M5524_27640 [XGA66696.1]
CBM32+CBM32 (1): M5524_15870 [XGA64507.1]
CBM41+CBM48+GH13 (1): M5524_04710 [XGA67786.1]
CBM48+GH13 (1): M5524_24700 [XGA66149.1]
CBM50 (3): M5524_21925 [XGA65629.1]; M5524_05805 [XGA67985.1]; M5524_15485 [XGA64435.1]